Organism: Oryza brachyantha
Source: MapMan bin assignment (PLAZA 5.0)

Regulatory protein (1):
LOC102711114

MapMan bin: External stimuli response > pathogen > effector-triggered immunity (ETI) network > TNL-mediated effector-triggered immunity
Identifier: 26.9.2.1
Parent bin: External stimuli response > pathogen > effector-triggered immunity (ETI) network
Child terms with annotated genes: External stimuli response > pathogen > effector-triggered immunity (ETI) network > TNL-mediated effector-triggered immunity > regulatory protein (ADR) (1)
